Organism: Roseibium hamelinense. Proteins placed by automatic annotation (unreviewed entries).

Member: ureidoglycolate lyase (EC 4.3.2.3). Genes: allA (JM93_00757, A0A562THZ5)
  (S)-ureidoglycolate = urea + glyoxylate [RHEA:11304]

Pathway: (S)-allantoin degradation (nitrogen metabolism) in Roseibium hamelinense.
